Pathway: Styrene degradation - Arthrobacter woluwensis
KEGG pathway aww00643
Organism: Arthrobacter woluwensis (Prokaryotes > Bacteria > Actinomycetota > Arthrobacter)
The steps and any description are KEGG's general ones. This genome's genes are matched to them by orthology.
Only part of this genome's gene assignments is listed here.
Class: Metabolism > Xenobiotics biodegradation and metabolism

Reactions:
- 4-Fumarylacetoacetate => Fumarate + Acetoacetate. Acetoacetate + Fumarate <=> 4-Fumarylacetoacetate + H2O (R01364, EC 3.7.1.2). Catalysed by fumarylacetoacetase: fahA (G8758_11680).
